One subsystem of EMBL GEMs Erwinia oleae DAPP PG531, a genome-scale metabolic model of Erwinia oleae DAPP PG531: 12 reactions and 18 genes.
The model file names no subsystems; reactions are grouped by the subsystem or pathway that their identifiers have in BiGG, VMH, KEGG or MetaCyc, so a group may be only a fragment of its pathway.

reaction | equation | compartment | EC | gene rule | PMID
Glucose 6-phosphate dehydrogenase | D-Glucose 6-phosphate + NADP+ <-> 6-phospho-D-glucono-1,5-lactone + H+ + NADPH | cytosol | 1.1.1.49 | WP_034915388.1 | -
6-phosphogluconolactonase | 6-phospho-D-glucono-1,5-lactone + H2O -> 6-Phospho-D-gluconate + H+ | cytosol | 3.1.1.31 | WP_034943602.1 or WP_052118440.1 | -
6-phosphogluconate dehydratase | 6-Phospho-D-gluconate -> 2-Dehydro-3-deoxy-D-gluconate 6-phosphate + H2O | cytosol | 4.2.1.12 | WP_034946090.1 | -
2-dehydro-3-deoxy-phosphogluconate aldolase | 2-Dehydro-3-deoxy-D-gluconate 6-phosphate -> Glyceraldehyde 3-phosphate + Pyruvate | cytosol | 4.1.2.55 | WP_034949278.1 | -
Transaldolase | Glyceraldehyde 3-phosphate + Sedoheptulose 7-phosphate <-> D-Erythrose 4-phosphate + D-Fructose 6-phosphate | cytosol | 2.2.1.2 | WP_034943912.1 or WP_034949294.1 | -
Sedoheptulose 1,7-bisphosphate D-glyceraldehyde-3-phosphate-lyase | Sedoheptulose 1,7-bisphosphate <-> Dihydroxyacetone phosphate + D-Erythrose 4-phosphate | cytosol | 4.1.2.13 | WP_034944654.1 | -
Transketolase | D-Erythrose 4-phosphate + D-Xylulose 5-phosphate <-> D-Fructose 6-phosphate + Glyceraldehyde 3-phosphate | cytosol | 2.2.1.1 | WP_034943910.1 or WP_034944664.1 or (WP_034914375.1 and WP_034947592.1) | -
Transketolase | Alpha-D-Ribose 5-phosphate + D-Xylulose 5-phosphate <-> Glyceraldehyde 3-phosphate + Sedoheptulose 7-phosphate | cytosol | 2.2.1.1 | WP_034943910.1 or WP_034944664.1 or (WP_034914375.1 and WP_034947592.1) | -
Phosphofructokinase (s7p) | ATP + Sedoheptulose 7-phosphate -> ADP + H+ + Sedoheptulose 1,7-bisphosphate | cytosol | 2.7.1.11 | WP_034916915.1 or WP_034918465.1 | -
Phosphogluconate dehydrogenase | 6-Phospho-D-gluconate + NADP+ -> CO2 + NADPH + D-Ribulose 5-phosphate | cytosol | 1.1.1.44 | WP_034913162.1 or WP_034943061.1 | -
Ribulose 5-phosphate 3-epimerase | D-Ribulose 5-phosphate <-> D-Xylulose 5-phosphate | cytosol | 5.1.3.1 | WP_034948515.1 | -
Ribose-5-phosphate isomerase | Alpha-D-Ribose 5-phosphate <-> D-Ribulose 5-phosphate | cytosol | 5.3.1.6 | WP_034944641.1 | -

Subsystem: Pentose phosphate pathway